# Synechococcus phage S-SKS1

Carbohydrate-active enzymes of this genome, by CAZy family (locus or protein name [GenBank protein]).
Taxonomy ID: 754042
Lineage: Viruses; Duplodnaviria; Heunggongvirae; Uroviricota; Caudoviricetes; Caudoviricetes incertae sedis; Llyrvirus; Llyrvirus SSKS1
GlycosylTransferases (GT) in 3 proteins

GT10
  SWZG_00049 (fragment) [AGH31562.1]
GT47
  SWZG_00052 [AGH31565.1]
GT77
  SWZG_00053 [AGH31566.1]